Pathway: Integrated stress response (ISR) signaling pathway - Delphinapterus leucas (beluga whale)
KEGG pathway dle04156
Organism: Delphinapterus leucas (beluga whale) (Eukaryotes > Animals > Mammals > Artiodactyla)
The steps and any description are KEGG's general ones. This genome's genes are matched to them by orthology.
Class: Cellular Processes > Cell growth and death

[Genes]
* EIF2S1 (111173047): eukaryotic translation initiation factor 2 subunit 1 [K03237]
* EIF2S2 (111184267): eukaryotic translation initiation factor 2 subunit 2 [K03238]
* EIF2B1 (111186834): translation initiation factor eIF-2B subunit alpha isoform X1 [K03239]
* EIF2B5 (111173400): translation initiation factor eIF-2B subunit epsilon [K03240]
* EIF2B3 (111175734): translation initiation factor eIF-2B subunit gamma [K03241]
* EIF2S3 (111167495): eukaryotic translation initiation factor 2 subunit 3 [K03242]
* EIF2B4 (111174954): translation initiation factor eIF-2B subunit delta isoform X1 [K03680]
* EIF2B2 (111176245): translation initiation factor eIF-2B subunit beta isoform X1 [K03754]
* HSPA9 (111182501): stress-70 protein, mitochondrial [K04043]
* HSPD1 (111171694): 60 kDa heat shock protein, mitochondrial [K04077; EC 5.6.1.7]
* HSP90AA1 (111176062): heat shock protein HSP 90-alpha [K04079]
* HSP90AB1 (111178871): heat shock protein HSP 90-beta [K04079]
* ATF4 (111186212): cyclic AMP-dependent transcription factor ATF-4 isoform X1 [K04374]
* DDIT3 (111173840): DNA damage-inducible transcript 3 protein [K04452]
* TNFRSF10A (111185435): tumor necrosis factor receptor superfamily member 10A isoform X1 [K04722]
* TNFRSF10B (111185436): tumor necrosis factor receptor superfamily member 10B-like isoform X1 [K04722]
* PPP1CB (111174925): serine/threonine-protein phosphatase PP1-beta catalytic subunit [K06269; EC 3.1.3.16]
* PPP1CA (111183676): serine/threonine-protein phosphatase PP1-alpha catalytic subunit [K06269; EC 3.1.3.16]
* PPP1CC (111186906): serine/threonine-protein phosphatase PP1-gamma catalytic subunit isoform X1 [K06269; EC 3.1.3.16]
* MTOR (111187265): serine/threonine-protein kinase mTOR isoform X1 [K07203; EC 2.7.11.1]
* RPTOR (111182724): regulatory-associated protein of mTOR isoform X1 [K07204]
* CHAC1 (111181724): glutathione-specific gamma-glutamylcyclotransferase 1 [K07232; EC 4.3.2.7]
* CHAC2 (111186573): glutathione-specific gamma-glutamylcyclotransferase 2 isoform X1 [K07232; EC 4.3.2.7]
* MLST8 (111185183): target of rapamycin complex subunit LST8 isoform X3 [K08266]
* DDIT4 (111183491): DNA damage-inducible transcript 4 protein [K08270]
* GABARAPL1 (111176756): gamma-aminobutyric acid receptor-associated protein-like 1 [K08341]
* GABARAPL2 (111179501): gamma-aminobutyric acid receptor-associated protein-like 2 isoform X1 [K08341]
* GABARAP (111185712): gamma-aminobutyric acid receptor-associated protein [K08341]
* LONP1 (111165960): LOW QUALITY PROTEIN: lon protease homolog, mitochondrial [K08675; EC 3.4.21.53]
* EIF2AK3 (111187362): eukaryotic translation initiation factor 2-alpha kinase 3 isoform X1 [K08860; EC 2.7.11.1]
* ATF3 (111184696): cyclic AMP-dependent transcription factor ATF-3 isoform X1 [K09032]
* ATF5 (111180593): cyclic AMP-dependent transcription factor ATF-5 [K09044]
* HSPA5 (111177217): endoplasmic reticulum chaperone BiP [K09490; EC 5.6.1.10]
* PMAIP1 (111180211): phorbol-12-myristate-13-acetate-induced protein 1 [K10131]
* BBC3 (111180693): bcl-2-binding component 3 [K10132]
* TELO2 (111185144): telomere length regulation protein TEL2 homolog [K11137]
* PPP1R15A (111180643): protein phosphatase 1 regulatory subunit 15A [K14019]
* B6K20_mgt06 (31412979): tRNA Met [K14230]
* AKT1S1 (111180592): proline-rich AKT1 substrate 1 isoform X1 [K16184]
* EIF2AK1 (111181878): eukaryotic translation initiation factor 2-alpha kinase 1 isoform X1 [K16194; EC 2.7.11.1]
* EIF2AK2 (111174878): interferon-induced, double-stranded RNA-activated protein kinase isoform X1 [K16195; EC 2.7.11.1]
* EIF2AK4 (111181760): eIF-2-alpha kinase GCN2 [K16196; EC 2.7.11.1]
* PPP1R15B (111184787): protein phosphatase 1 regulatory subunit 15B [K17558]
* TRIB3 (111184339): LOW QUALITY PROTEIN: tribbles homolog 3 [K19518]
* GRB10 (111184554): growth factor receptor-bound protein 10 isoform X1 [K20064]
* 111187339: LOW QUALITY PROTEIN: growth factor receptor-bound protein 10-like [K20064]
* DEPTOR (111165214): DEP domain-containing mTOR-interacting protein isoform X1 [K20402]
* TTI1 (111184192): TELO2-interacting protein 1 homolog isoform X1 [K20403]
* FGF21 (111180649): fibroblast growth factor 21 [K22429]
* CHCHD2 (111182090): coiled-coil-helix-coiled-coil-helix domain-containing protein 2 [K22758]
* CHCHD10 (111163038): coiled-coil-helix-coiled-coil-helix domain-containing protein 10 [K22759]
* OMA1 (111175868): metalloendopeptidase OMA1, mitochondrial isoform X1 [K23010; EC 3.4.24.-]
